# External stimuli response > temperature > cold response > cold-responsive mRNA chaperone (CSD)

Organism: Asparagus officinalis
Source: MapMan bin assignment (PLAZA 5.0)

Genes assigned to this bin (1):
- evm.TU.AsparagusV1_01.1202.V1.1

Identifier: 26.4.3.2
Parent bin: External stimuli response > temperature > cold response
